Carbon fixation pathways in prokaryotes - Paracrocinitomix mangrovi
KEGG pathway crm00720
Organism: Paracrocinitomix mangrovi (Prokaryotes > Bacteria > Bacteroidota > Paracrocinitomix)
The steps and any description are KEGG's general ones. This genome's genes are matched to them by orthology.
Class: Metabolism > Energy metabolism

[Reductive citrate cycle (Arnon-Buchanan cycle) (module M00173, partly present)]
Step 1: Acetyl-CoA => Pyruvate. Reaction R01196 or R10866. No gene is listed for this step.
Step 2: Pyruvate => Phosphoenolpyruvate. ATP + Pyruvate + H2O <=> AMP + Phosphoenolpyruvate + Orthophosphate (R00199, EC 2.7.9.2). Catalysed by pyruvate, water dikinase: K6119_10930.
Step 3: Phosphoenolpyruvate => Oxaloacetate. Reaction R00345. No gene is listed for this step.
Step 4: Oxaloacetate => (S)-Malate. (S)-Malate + NAD+ <=> Oxaloacetate + NADH + H+ (R00342, EC 1.1.1.37). Catalysed by malate dehydrogenase: mdh (K6119_19055).
Step 5: (S)-Malate <=> Fumarate. (S)-Malate <=> Fumarate + H2O (R01082, EC 4.2.1.2). Catalysed by fumarate hydratase, class II: fumC (K6119_08365).
Step 6: Fumarate <=> Succinate. Quinone + Succinate <=> Hydroquinone + Fumarate (R02164, EC 1.3.5.1). Catalysed by succinate dehydrogenase flavoprotein subunit: K6119_08720; succinate dehydrogenase iron-sulfur subunit: K6119_08715; succinate dehydrogenase cytochrome b subunit: K6119_08725.
Step 7: Succinate => Succinyl-CoA. ATP + Succinate + CoA <=> ADP + Orthophosphate + Succinyl-CoA (R00405, EC 6.2.1.5). Catalysed by succinyl-CoA synthetase alpha subunit: sucD (K6119_01680); succinyl-CoA synthetase beta subunit: sucC (K6119_03495).
Step 8: Succinyl-CoA => 2-Oxoglutarate. Reaction R01197. No gene is listed for this step.
Step 9: 2-Oxoglutarate => Isocitrate. Isocitrate + NADP+ <=> 2-Oxoglutarate + CO2 + NADPH + H+ (R00267, EC 1.1.1.42). Catalysed by isocitrate dehydrogenase: K6119_08440.
Step 10: Isocitrate => cis-Aconitate. Isocitrate <=> cis-Aconitate + H2O (R01900, EC 4.2.1.3). Catalysed by aconitate hydratase A / 2-methylisocitrate dehydratase: K6119_03700.
Step 11: cis-Aconitate => Citrate. Citrate <=> cis-Aconitate + H2O (R01325, EC 4.2.1.3). Catalysed by aconitate hydratase A / 2-methylisocitrate dehydratase: K6119_03700.
Step 12: Citrate => (3S)-Citryl-CoA. Reaction R01322. No gene is listed for this step.
Step 13: (3S)-Citryl-CoA => Oxaloacetate + Acetyl-CoA. Reaction R00354. No gene is listed for this step.

[Further reactions]
* Acetyl-CoA => Malonyl-CoA. ATP + Acetyl-CoA + HCO3- <=> ADP + Orthophosphate + Malonyl-CoA (R00742, EC 6.4.1.2). Catalysed by acetyl-CoA carboxylase, biotin carboxylase subunit: K6119_03745, accC (K6119_14055); acetyl-CoA carboxylase carboxyl transferase subunit alpha: K6119_02875; acetyl-CoA carboxylase carboxyl transferase subunit beta: accD (K6119_18835); acetyl-CoA carboxylase biotin carboxyl carrier protein: accB (K6119_14045).
* (S)-Methylmalonyl-CoA => (R)-Methylmalonyl-CoA. (R)-Methylmalonyl-CoA <=> (S)-Methylmalonyl-CoA (R02765, EC 5.1.99.1). Catalysed by methylmalonyl-CoA/ethylmalonyl-CoA epimerase: mce (K6119_11605).
* (R)-Methylmalonyl-CoA <=> Succinyl-CoA (R00833, EC 5.4.99.2). Catalysed by methylmalonyl-CoA mutase: scpA (K6119_18240), K6119_18245.
* Acetoacetyl-CoA => Acetyl-CoA. 2 Acetyl-CoA <=> CoA + Acetoacetyl-CoA (R00238, EC 2.3.1.9). Catalysed by acetyl-CoA C-acetyltransferase: K6119_03900.
* Formate + Tetrahydrofolate => 10-Formyltetrahydrofolate. Tetrahydrofolate + Formate + ATP <=> ADP + Orthophosphate + 10-Formyltetrahydrofolate (R00943, EC 6.3.4.3). Catalysed by formate--tetrahydrofolate ligase: K6119_02965.
* 10-Formyltetrahydrofolate => 5,10-Methenyltetrahydrofolate. 5,10-Methenyltetrahydrofolate + H2O <=> 10-Formyltetrahydrofolate + H+ (R01655, EC 3.5.4.9). Catalysed by methylenetetrahydrofolate dehydrogenase (NADP+) / methenyltetrahydrofolate cyclohydrolase: folD (K6119_00775).
* 5,10-Methenyltetrahydrofolate => 5,10-Methylenetetrahydrofolate. 5,10-Methylenetetrahydrofolate + NADP+ <=> 5,10-Methenyltetrahydrofolate + NADPH (R01220, EC 1.5.1.5). Catalysed by methylenetetrahydrofolate dehydrogenase (NADP+) / methenyltetrahydrofolate cyclohydrolase: folD.
* Acetate => Acetyl-CoA. ATP + Acetate + CoA <=> AMP + Diphosphate + Acetyl-CoA (R00235, EC 6.2.1.1). Catalysed by acetyl-CoA synthetase: acs (K6119_16685).
